Organism: Eragrostis curvula

Inferred computationally, by protein orthology, from the curated rice pathway; names of forms and residue numbers follow that pathway's proteins.

Steps (the source gives no order; links and order are inferred where one step's product is used by another):

1. Expression of OsNAC2
Outputs: Homologues of OsNAC2
Compartment: nucleoplasm
Activated by: ABA
Where:
  Homologues of OsNAC2 = any of EJB05_37623, EJB05_37694
  ABA = (+)-abscisate
Leads to: step 2

2. Expression of OsWRKY21
Outputs: EJB05_18570
Compartment: nucleoplasm
Inhibitors (-): Homologues of OsNAC2

3. Expression of OsSAPK1
Outputs: SAPK1 (EJB05_06327)
Compartment: nucleoplasm

4. Expression of DREB1A
Outputs: DREB1A (EJB05_42291)
Compartment: nucleoplasm

5. Expression of OsWRKY17
Outputs: EJB05_19005
Compartment: nucleoplasm

6. Expression of MPK5
Outputs: MPK5 (EJB05_07063)
Compartment: nucleoplasm

7. Expression of MPK15
Outputs: MPK15 (EJB05_28328)
Compartment: nucleoplasm

8. Expression of ZFP179
Outputs: EJB05_56111
Compartment: nucleoplasm

9. Expression of OsRPR1
Outputs: Homologues of OsRPR1
Compartment: nucleoplasm
Where:
  Homologues of OsRPR1 = any of EJB05_28435, EJB05_52302

10. Expression of SNAC2 (OsNAC6)
Outputs: SNAC2 (OsNAC6) (EJB05_18201)
Compartment: nucleoplasm
Activated by: sodium chloride | Homologues of SERF1
Where:
  Homologues of SERF1 = any of EJB05_35562, EJB05_56372

11. Expression of OsAB15
Outputs: ABI5 (EJB05_18356)
Compartment: nucleoplasm

12. Expression of OsWRKY13
Outputs: EJB05_16965
Compartment: nucleoplasm

13. Expression of ACA7
Outputs: ACA7 (EJB05_36200)
Compartment: plasma membrane
Inhibitors (-): Homologues of SERF1 [nucleoplasm]

14. Transcription of ONAC131 in response to salinity
Outputs: Homologues of ONAC131
Compartment: nucleoplasm
Activated by: EJB05_49324
Where:
  Homologues of ONAC131 = any of EJB05_29796, EJB05_50713, EJB05_02043

15. Expression of NAC39 in response to drought and salinity
Outputs: EJB05_06805
Compartment: nucleoplasm

Members (22): EJB05_02043, EJB05_06327, EJB05_06805, EJB05_07063, EJB05_16965, EJB05_18201, EJB05_18356, EJB05_18570, EJB05_19005, EJB05_28328, EJB05_28435, EJB05_29796, EJB05_35562, EJB05_36200, EJB05_37623, EJB05_37694, EJB05_42291, EJB05_49324, EJB05_50713, EJB05_52302, EJB05_56111, EJB05_56372

Pathway: TF network involved in salinity response
Plant Reactome R-ECU-9766881

Parent pathway: Response to salinity